Organism: Pelagerythrobacter aerophilus. Proteins placed by automatic annotation (unreviewed entries).

Member: L-erythrulose-1-phosphate isomerase (EC 5.3.1.33). Genes: tpiA (D2V04_04835, A0A418NIZ8)
  L-erythrulose 1-phosphate = D-erythrulose 4-phosphate [RHEA:49588]

Pathway: erythritol degradation (carbohydrate metabolism) in Pelagerythrobacter aerophilus.
